Folate biosynthesis - Candidatus Fluviicola riflensis
KEGG pathway flu00790
Organism: Candidatus Fluviicola riflensis (Prokaryotes > Bacteria > Bacteroidota > Fluviicola)
Genes are placed on KEGG's reference pathway by orthology. The organism may not use every step.
Class: Metabolism > Metabolism of cofactors and vitamins

Tetrahydrofolate biosynthesis, GTP => THF (module M00126, partly present)
1) GTP => Formamidopyrimidine nucleoside triphosphate. GTP + H2O <=> Formamidopyrimidine nucleoside triphosphate (R00428, EC 3.5.4.16). Catalysed by GTP cyclohydrolase IA: folE (CHH17_15570).
2) Formamidopyrimidine nucleoside triphosphate => 2,5-Diaminopyrimidine nucleoside triphosphate. Formamidopyrimidine nucleoside triphosphate + H2O <=> 2,5-Diaminopyrimidine nucleoside triphosphate + Formate (R05046, EC 3.5.4.16). Catalysed by GTP cyclohydrolase IA: folE.
3) 2,5-Diaminopyrimidine nucleoside triphosphate <=> 2,5-Diamino-6-(5'-triphosphoryl-3',4'-trihydroxy-2'-oxopentyl)-amino-4-oxopyrimidine (R05048, EC 3.5.4.16). Catalysed by GTP cyclohydrolase IA: folE.
4) 2,5-Diamino-6-(5'-triphosphoryl-3',4'-trihydroxy-2'-oxopentyl)-amino-4-oxopyrimidine => 7,8-Dihydroneopterin 3'-triphosphate. 7,8-Dihydroneopterin 3'-triphosphate + H2O <=> 2,5-Diamino-6-(5'-triphosphoryl-3',4'-trihydroxy-2'-oxopentyl)-amino-4-oxopyrimidine (R04639, EC 3.5.4.16). Catalysed by GTP cyclohydrolase IA: folE.
5) 7,8-Dihydroneopterin 3'-triphosphate => Dihydroneopterin phosphate. Reaction R04638. No gene is listed for this step.
6) Dihydroneopterin phosphate => 7,8-Dihydroneopterin. Reaction R04621. No gene is listed for this step.
7) 7,8-Dihydroneopterin => 6-(Hydroxymethyl)-7,8-dihydropterin. 7,8-Dihydroneopterin <=> Glycolaldehyde + 6-(Hydroxymethyl)-7,8-dihydropterin (R03504, EC 4.1.2.25). Catalysed by 7,8-dihydroneopterin aldolase/epimerase/oxygenase: folB (CHH17_18645).
8) 6-(Hydroxymethyl)-7,8-dihydropterin => 6-Hydroxymethyl-7,8-dihydropterin diphosphate. Reaction R03503. No gene is listed for this step.
9) From the product of step 7: 6-(Hydroxymethyl)-7,8-dihydropterin => Dihydropteroate. 6-(Hydroxymethyl)-7,8-dihydropterin + 4-Aminobenzoate <=> Dihydropteroate + H2O (R03066, EC 2.5.1.15). Catalysed by dihydropteroate synthase: folP (CHH17_06515).
10) From the product of step 8: 6-Hydroxymethyl-7,8-dihydropterin diphosphate => Dihydropteroate. 6-Hydroxymethyl-7,8-dihydropterin diphosphate + 4-Aminobenzoate <=> Diphosphate + Dihydropteroate (R03067, EC 2.5.1.15). Catalysed by dihydropteroate synthase: folP.
11) Dihydropteroate => Dihydrofolate. ATP + Dihydropteroate + L-Glutamate <=> ADP + Orthophosphate + Dihydrofolate (R02237, EC 6.3.2.12, 6.3.2.17). Catalysed by dihydrofolate synthase / folylpolyglutamate synthase: CHH17_04040.
12) Dihydrofolate <=> Tetrahydrofolate. Tetrahydrofolate + NAD+ <=> Dihydrofolate + NADH + H+ (R00936, EC 1.5.1.3). Catalysed by dihydrofolate reductase: CHH17_14330. Alternatively: Tetrahydrofolate + NADP+ <=> Dihydrofolate + NADPH + H+ (R00939, EC 1.5.1.3). Catalysed by dihydrofolate reductase: CHH17_14330.

PreQ1 biosynthesis, GTP => 7-Aminomethyl-7-deazaguanine (module M00988, partly present)
1) GTP => Formamidopyrimidine nucleoside triphosphate. Reaction R00428 (folE), as in step 1 of module M00126.
2) Formamidopyrimidine nucleoside triphosphate => 2,5-Diaminopyrimidine nucleoside triphosphate. Reaction R05046 (folE), as in step 2 of module M00126.
3) 2,5-Diaminopyrimidine nucleoside triphosphate => 2,5-Diamino-6-(5'-triphosphoryl-3',4'-trihydroxy-2'-oxopentyl)-amino-4-oxopyrimidine. Reaction R05048 (folE), as in step 3 of module M00126.
4) 2,5-Diamino-6-(5'-triphosphoryl-3',4'-trihydroxy-2'-oxopentyl)-amino-4-oxopyrimidine => 7,8-Dihydroneopterin 3'-triphosphate. Reaction R04639 (folE), as in step 4 of module M00126.
5) 7,8-Dihydroneopterin 3'-triphosphate => 6-Carboxy-5,6,7,8-tetrahydropterin. 7,8-Dihydroneopterin 3'-triphosphate + H2O <=> 6-Carboxy-5,6,7,8-tetrahydropterin + Acetaldehyde + Triphosphate (R09959, EC 4.1.2.50). Catalysed by 6-pyruvoyltetrahydropterin/6-carboxytetrahydropterin synthase: CHH17_13470, CHH17_15565.
6) 6-Carboxy-5,6,7,8-tetrahydropterin => 7-Carboxy-7-carbaguanine. 6-Carboxy-5,6,7,8-tetrahydropterin <=> 7-Carboxy-7-carbaguanine + Ammonia (R10002, EC 4.3.99.3). Catalysed by 7-carboxy-7-deazaguanine synthase: CHH17_07255.
7) 7-Carboxy-7-carbaguanine => 7-Cyano-7-carbaguanine. Reaction R09978. No gene is listed for this step.
8) 7-Cyano-7-carbaguanine => 7-Aminomethyl-7-carbaguanine. Reaction R07605. No gene is listed for this step.

Further reactions
  GTP => 2,5-Diamino-6-(5-phospho-D-ribosylamino)pyrimidin-4(3H)-one. GTP + 4 H2O <=> Formate + 2,5-Diamino-6-(5-phospho-D-ribosylamino)pyrimidin-4(3H)-one + 2 Orthophosphate (R00425, EC 3.5.4.25). Catalysed by 3,4-dihydroxy 2-butanone 4-phosphate synthase / GTP cyclohydrolase II: CHH17_09185.
  7,8-Dihydroneopterin 3'-triphosphate => 6-Pyruvoyltetrahydropterin. 7,8-Dihydroneopterin 3'-triphosphate <=> 6-Pyruvoyltetrahydropterin + Triphosphate (R04286, EC 4.2.3.12). Catalysed by 6-pyruvoyltetrahydropterin/6-carboxytetrahydropterin synthase: CHH17_13470, CHH17_15565.
  7,8-Dihydroneopterin => 7,8-Dihydroxanthopterin. 7,8-Dihydroneopterin + Oxygen <=> 7,8-Dihydroxanthopterin + Formate + Glycolaldehyde (R11037, EC 1.13.11.81). Catalysed by 7,8-dihydroneopterin aldolase/epimerase/oxygenase: folB.
  7,8-Dihydroneopterin <=> 7,8-Dihydromonapterin (R11073, EC 5.1.99.8). Catalysed by 7,8-dihydroneopterin aldolase/epimerase/oxygenase: folB.
  Dihydrofolate <=> Folate. Dihydrofolate + NAD+ <=> Folate + NADH + H+ (R02235, EC 1.5.1.3). Catalysed by dihydrofolate reductase: CHH17_14330.
  Folate => Tetrahydrofolate. Tetrahydrofolate + 2 NAD+ <=> Folate + 2 NADH + 2 H+ (R00937, EC 1.5.1.3). Catalysed by dihydrofolate reductase: CHH17_14330.
  Tetrahydrofolate <=> THF-L-glutamate. ATP + Tetrahydrofolate + L-Glutamate <=> ADP + Orthophosphate + THF-L-glutamate (R00942, EC 6.3.2.17). Catalysed by dihydrofolate synthase / folylpolyglutamate synthase: CHH17_04040.
  Folate => Tetrahydrofolate. Tetrahydrofolate + 2 NADP+ <=> Folate + 2 NADPH + 2 H+ (R00940, EC 1.5.1.3). Catalysed by dihydrofolate reductase: CHH17_14330.
  Dihydrofolate <=> Folate. Dihydrofolate + NADP+ <=> Folate + NADPH + H+ (R02236, EC 1.5.1.3). Catalysed by dihydrofolate reductase: CHH17_14330.
  Tetrahydrobiopterin => 4a-Hydroxytetrahydrobiopterin. L-Phenylalanine + Tetrahydrobiopterin + Oxygen <=> L-Tyrosine + 4a-Hydroxytetrahydrobiopterin (R07211, EC 1.14.16.1). Catalysed by phenylalanine-4-hydroxylase: CHH17_18060.
  4a-Hydroxytetrahydrobiopterin => Dihydrobiopterin. 4a-Hydroxytetrahydrobiopterin <=> Dihydrobiopterin + H2O (R04734, EC 4.2.1.96). Catalysed by 4a-hydroxytetrahydrobiopterin dehydratase: CHH17_18055.
  7,8-Dihydrobiopterin => Tetrahydrobiopterin. Tetrahydrobiopterin + NADP+ <=> 7,8-Dihydrobiopterin + NADPH + H+ (R11765, EC 1.5.1.3). Catalysed by dihydrofolate reductase: CHH17_14330.
  Chorismate => 4-Amino-4-deoxychorismate. Chorismate + L-Glutamine <=> 4-Amino-4-deoxychorismate + L-Glutamate (R01716, EC 2.6.1.85). Catalysed by para-aminobenzoate synthetase component I: CHH17_12710.
  THF-polyglutamate <=> THF-polyglutamate. ATP + THF-polyglutamate(n) + L-Glutamate <=> ADP + Orthophosphate + THF-polyglutamate(n+1) (R04241, EC 6.3.2.17). Catalysed by dihydrofolate synthase / folylpolyglutamate synthase: CHH17_04040.
